(R)-mevalonate degradation in Streptococcus constellatus subsp. pharyngis SK1060 = CCUG 46377

Class: Metabolic intermediate metabolism. Proteins placed by automatic annotation (unreviewed entries).

Sub-pathway: (S)-3-hydroxy-3-methylglutaryl-CoA from (R)-mevalonate
Step 1 of 1: hydroxymethylglutaryl-CoA reductase (EC 1.1.1.88). Genes: ANG5_0233 (F9PAK6)
  (R)-mevalonate + 2 NAD(+) + CoA = (3S)-3-hydroxy-3-methylglutaryl-CoA + 2 NADH + 2 H(+) [RHEA:14833]
